Glycolysis/gluconeogenesis in Corynebacterium propinquum DSM 44285
Subsystem of AGORA2 Corynebacterium propinquum DSM 44285, a genome-scale metabolic model of Corynebacterium propinquum DSM 44285, version 2.01. It holds 25 reactions and 28 genes.

1. alcohol dehydrogenase (ethanol) (ALCD2x), EC 1.1.1.1, 1.1.1.71
   Ethanol + NAD+ ⇌ Acetaldehyde + H+ + NADH  (cytosol)
   Genes: g.29586.CDS.1315 or g.29586.CDS.1315

2. Aldehyde Dehydrogenase (Acetaldehyde, NAD) (ALDD2x), EC 1.2.1.3, 1.2.1.5
   Acetaldehyde + H2O + NAD+ → Acetate + 2 H+ + NADH  (cytosol)
   Genes: g.29586.CDS.554 or g.29586.CDS.2065 or g.29586.CDS.1507 or g.29586.CDS.54 or g.29586.CDS.1188

3. Thiamin diphosphate carboxylase (THMPPC)
   Acetaldehyde + Thiamine diphosphate ⇌ Hydroxy ethyl Thiamin diphosphate  (cytosol)
   Genes: g.29586.CDS.1904 or g.29586.CDS.1904

4. Enolase (ENO), EC 4.2.1.11
   D-Glycerate 2-phosphate ⇌ H2O + Phosphoenolpyruvate  (cytosol)
   Genes: 1121367.3.427_3.peg

5. Pyruvate Kinase (PYK), EC 2.7.1.40
   ADP + H+ + Phosphoenolpyruvate → ATP + Pyruvate  (cytosol)
   Genes: 1121367.3.340_36.peg

6. L-Lactate Dehydrogenase (LDH_L), EC 1.1.1.27
   L-lactate + NAD+ ⇌ H+ + NADH + Pyruvate  (cytosol)

7. fructose-1-phosphate kinase (FRUK), EC 2.7.1.56
   ATP + D-Fructose 1-phosphate → ADP + D-Fructose 1,6-bisphosphate + H+  (cytosol)
   Genes: g.29586.CDS.1183 or g.29586.CDS.803

8. Fructose-Bisphosphate Aldolase (FBA), EC 4.1.2.13
   D-Fructose 1,6-bisphosphate ⇌ Dihydroxyacetone phosphate + Glyceraldehyde 3-phosphate  (cytosol)
   Genes: 1121367.3.1278_5.peg

9. Triose-Phosphate Isomerase (TPI), EC 5.3.1.1
   Dihydroxyacetone phosphate ⇌ Glyceraldehyde 3-phosphate  (cytosol)
   Genes: 1121367.3.118_45.peg

10. Glyceraldehyde-3-Phosphate Dehydrogenase (GAPD), EC 1.2.1.12, 1.2.1.59
   Glyceraldehyde 3-phosphate + NAD+ + phosphate ⇌ 3-Phospho-D-glyceroyl phosphate + H+ + NADH  (cytosol)
   Genes: 1121367.3.120_11.peg

11. Diphosphoglyceromutase (DPGM), EC 5.4.2.4
   3-Phospho-D-glyceroyl phosphate ⇌ 2,3-bisphosphonato-D-glycerate(5-) + H+  (cytosol)
   Genes: g.29586.CDS.1006

12. D-Glyceraldehyde-3-phosphate:NADP+ oxidoreductase(phosphorylating) (GAPD_NADP), EC 1.2.1.13, 1.2.1.59
   Glyceraldehyde 3-phosphate + NADP+ + phosphate ⇌ 3-Phospho-D-glyceroyl phosphate + H+ + NADPH  (cytosol)
   Genes: 1121367.3.1795_15.peg

13. Phosphoglycerate Kinase (PGK), EC 2.7.2.3
   3-Phospho-D-glycerate + ATP ⇌ 3-Phospho-D-glyceroyl phosphate + ADP  (cytosol)
   Genes: 1121367.3.119_30.peg

14. Fructose-Bisphosphatase (FBP), EC 3.1.3.11
   D-Fructose 1,6-bisphosphate + H2O → D-Fructose 6-phosphate + phosphate  (cytosol)
   Genes: 1121367.3.457_10.peg

15. beta-D-Glucose 6-phosphate ketol-isomerase (G6PI3), EC 5.3.1.9
   beta-D-glucose 6-phosphate ⇌ D-Fructose 6-phosphate  (cytosol)
   Genes: g.29586.CDS.1476

16. Phosphofructokinase (PFK), EC 2.7.1.11
   ATP + D-Fructose 6-phosphate → ADP + D-Fructose 1,6-bisphosphate + H+  (cytosol)
   Genes: 1121367.3.570_22.peg

17. Glucose-6-Phosphate Isomerase (PGI), EC 5.3.1.9
   D-Glucose 6-phosphate ⇌ D-Fructose 6-phosphate  (cytosol)
   Genes: 1121367.3.1726_27.peg

18. Polyphosphate glucokinase (EC 2.7.1.63) (GLKKpppi)
   D-glucose + triphosphate(5-) → D-Glucose 6-phosphate + H+ + Diphosphate  (cytosol)
   Genes: 1121367.3.peg.207

19. alpha-D-Glucose 6-phosphate ketol-isomerase (G6PI), EC 5.3.1.9
   D-Glucose 6-phosphate ⇌ beta-D-glucose 6-phosphate  (cytosol)
   Genes: g.29586.CDS.1476

20. Phosphoglucomutase (PGMT), EC 5.4.2.2, 5.4.2.5, 5.4.2.8
   D-Glucose 1-phosphate ⇌ D-Glucose 6-phosphate  (cytosol)

21. pyruvate dehydrogenase (dihydrolipoamide dehydrogenase) (PDHc), EC 1.8.1.4
   dihydrolipoamide + NAD+ → H+ + lipoamide + NADH  (cytosol)
   Genes: (g.29586.CDS.1964 or g.29586.CDS.1913) or g.29586.CDS.21

22. Phosphoenolpyruvate Carboxykinase (GTP) (PEPCK), EC 4.1.1.32
   GTP + Oxaloacetate → CO2 + GDP + Phosphoenolpyruvate  (cytosol)
   Genes: 1121367.3.2087_21.peg

23. Phosphofructokinase (PFK_2), EC 2.7.1.11
   ATP + D-Tagatose 6-phosphate → ADP + H+ + D-Tagatose 1,6-biphosphate  (cytosol)
   Genes: g.29586.CDS.96 or (g.29586.CDS.1183 or g.29586.CDS.803)

24. Phosphoglycerate Mutase (PGM), EC 5.4.2.1, 5.4.2.11, 5.4.2.12
   D-Glycerate 2-phosphate ⇌ 3-Phospho-D-glycerate  (cytosol)
   Genes: 1121367.3.1921_33.peg

25. D-Glyceraldehyde:NAD+ Oxidoreductase Ec:1.2.1.3 (r0392)
   D-Glyceraldehyde + H2O + NAD+ ⇌ D-glycerate + 2 H+ + NADH  (cytosol)
   Genes: g.29586.CDS.554 or g.29586.CDS.1188 or g.29586.CDS.2065 or g.29586.CDS.54 or g.29586.CDS.1507